FAD biosynthesis in Rahnella woolbedingensis

Class: Cofactor biosynthesis. Proteins placed by automatic annotation (unreviewed entries).

Sub-pathway: FAD from FMN
Step 1 of 1: FAD synthase (EC 2.7.7.2); riboflavin kinase (EC 2.7.1.26). Genes: D6C13_09380 (A0A419NAG3)
  FMN + ATP + H(+) = FAD + diphosphate [RHEA:17237]
  riboflavin + ATP = FMN + ADP + H(+) [RHEA:14357]
